Organism: Sulfurimonas crateris. Proteins placed by automatic annotation (unreviewed entries).

Sub-pathway: AMP from IMP
Step 1 of 2: adenylosuccinate synthase (EC 6.3.4.4). Genes: purA (FCU45_09580, A0A4U2Z3H3)
  IMP + L-aspartate + GTP = N(6)-(1,2-dicarboxyethyl)-AMP + GDP + phosphate + 2 H(+) [RHEA:15753]
Step 2 of 2: adenylosuccinate lyase (EC 4.3.2.2). Genes: FCU45_00225 (A0A4V5TM80)
  N(6)-(1,2-dicarboxyethyl)-AMP = fumarate + AMP [RHEA:16853]
  (2S)-2-[5-amino-1-(5-phospho-beta-D-ribosyl)imidazole-4-carboxamido]succinate = 5-amino-1-(5-phospho-beta-D-ribosyl)imidazole-4-carboxamide + fumarate [RHEA:23920]

Pathway: AMP biosynthesis via de novo pathway (purine metabolism) in Sulfurimonas crateris.
